# Terpenoid backbone biosynthesis - Tetragenococcus halophilus NBRC 12172
KEGG pathway thl00900
Organism: Tetragenococcus halophilus NBRC 12172 (Prokaryotes > Bacteria > Bacilli > Tetragenococcus)
Projected from a reference pathway through KEGG orthologs, so not all of it need apply to this organism.
Class: Metabolism > Metabolism of terpenoids and polyketides

Terpenoids, also known as isoprenoids, are a large class of natural products consisting of isoprene (C5) units. There are two biosynthetic pathways, the mevalonate pathway and the non-mevalonate pathway or the MEP/DOXP pathway, for the terpenoid building blocks: isopentenyl diphosphate (IPP) and dimethylallyl diphosphate (DMAPP). The action of prenyltransferases then generates higher-order building blocks: geranyl diphosphate (GPP), farsenyl diphosphate (FPP), and geranylgeranyl diphosphate (GGPP), which are the precursors of monoterpenoids (C10), sesquiterpenoids (C15), and diterpenoids (C20), respectively. Condensation of these building blocks gives rise to the precursors of sterols (C30) and carotenoids (C40). The MEP/DOXP pathway is absent in higher animals and fungi, but in green plants the MEP/DOXP and mevalonate pathways co-exist in separate cellular compartments. The MEP/DOXP pathway, operating in the plastids, is responsible for the formation of essential oil monoterpenes and linalyl acetate, some sesquiterpenes, diterpenes, and carotenoids and phytol. The mevalonate pathway, operating in the cytosol, gives rise to triterpenes, sterols, and most sesquiterpenes.

C10-C20 isoprenoid biosynthesis, bacteria (module M00364, complete in this genome):
Step 1: Dimethylallyl diphosphate + Isopentenyl diphosphate => Geranyl diphosphate. Dimethylallyl diphosphate + Isopentenyl diphosphate <=> Diphosphate + Geranyl diphosphate (R01658, EC 2.5.1.1). Catalysed by geranylgeranyl diphosphate synthase, type II: ispA (TEH_07440).
Step 2: Geranyl diphosphate + Isopentenyl diphosphate => trans,trans-Farnesyl diphosphate. Geranyl diphosphate + Isopentenyl diphosphate <=> Diphosphate + trans,trans-Farnesyl diphosphate (R02003, EC 2.5.1.10). Catalysed by geranylgeranyl diphosphate synthase, type II: ispA.
Step 3: trans,trans-Farnesyl diphosphate + Isopentenyl diphosphate => Geranylgeranyl diphosphate. trans,trans-Farnesyl diphosphate + Isopentenyl diphosphate <=> Diphosphate + Geranylgeranyl diphosphate (R02061, EC 2.5.1.29). Catalysed by geranylgeranyl diphosphate synthase, type II: ispA.

C5 isoprenoid biosynthesis, mevalonate pathway (module M00095, partly present):
Step 1: Acetyl-CoA <=> Acetoacetyl-CoA. Reaction R00238. No gene is listed for this step.
Step 2: Acetoacetyl-CoA + Acetyl-CoA => (S)-3-Hydroxy-3-methylglutaryl-CoA. (S)-3-Hydroxy-3-methylglutaryl-CoA + CoA <=> Acetyl-CoA + H2O + Acetoacetyl-CoA (R01978, EC 2.3.3.10). Catalysed by hydroxymethylglutaryl-CoA synthase: mvaS (TEH_20250).
Step 3: (S)-3-Hydroxy-3-methylglutaryl-CoA => (R)-Mevalonate. Reaction R02082. No gene is listed for this step.
Step 4: (R)-Mevalonate => (R)-5-Phosphomevalonate. ATP + (R)-Mevalonate <=> ADP + (R)-5-Phosphomevalonate (R02245, EC 2.7.1.36). Catalysed by mevalonate kinase: mvaK1 (TEH_02180).
Step 5: (R)-5-Phosphomevalonate => (R)-5-Diphosphomevalonate. ATP + (R)-5-Phosphomevalonate <=> ADP + (R)-5-Diphosphomevalonate (R03245, EC 2.7.4.2). Catalysed by phosphomevalonate kinase: mvaK2 (TEH_02160).
Step 6: (R)-5-Diphosphomevalonate => Isopentenyl diphosphate. ATP + (R)-5-Diphosphomevalonate <=> ADP + Orthophosphate + Isopentenyl diphosphate + CO2 (R01121, EC 4.1.1.33). Catalysed by diphosphomevalonate decarboxylase: mvaD (TEH_02170).
Step 7: Isopentenyl diphosphate <=> Dimethylallyl diphosphate (R01123, EC 5.3.3.2). Catalysed by isopentenyl-diphosphate Delta-isomerase: fni (TEH_02150).

Further reactions:
  (S)-3-Hydroxy-3-methylglutaryl-CoA <=> (R)-Mevalonate. (R)-Mevalonate + CoA + 2 NAD+ <=> (S)-3-Hydroxy-3-methylglutaryl-CoA + 2 NADH + 2 H+ (R02081, EC 1.1.1.88). Catalysed by hydroxymethylglutaryl-CoA reductase: mvaE (TEH_20240).
  4-(Cytidine 5'-diphospho)-2-C-methyl-D-erythritol => 2-Phospho-4-(cytidine 5'-diphospho)-2-C-methyl-D-erythritol. 4-(Cytidine 5'-diphospho)-2-C-methyl-D-erythritol + ATP <=> 2-Phospho-4-(cytidine 5'-diphospho)-2-C-methyl-D-erythritol + ADP (R05634, EC 2.7.1.148). Catalysed by 4-diphosphocytidyl-2-C-methyl-D-erythritol kinase: ispE (TEH_00430).
  trans,trans-Farnesyl diphosphate => di-trans,poly-cis-Undecaprenyl diphosphate. trans,trans-Farnesyl diphosphate + 8 Isopentenyl diphosphate <=> di-trans,poly-cis-Undecaprenyl diphosphate + 8 Diphosphate (R06447, EC 2.5.1.31). Catalysed by undecaprenyl diphosphate synthase: uppS (TEH_19640).

Compounds on the reference map, across all species:
Pyruvate; Acetyl-CoA; D-Glyceraldehyde 3-phosphate; Isopentenyl diphosphate; Dimethylallyl diphosphate; Acetoacetyl-CoA; Geranyl diphosphate; Geranylgeranyl diphosphate; (S)-3-Hydroxy-3-methylglutaryl-CoA; (R)-Mevalonate; trans,trans-Farnesyl diphosphate; Dolichyl diphosphate; (R)-5-Phosphomevalonate; (2E,6E)-Farnesol; (R)-5-Diphosphomevalonate; all-trans-Hexaprenyl diphosphate; cis-1,4-Polyisoprene; 2-trans,6-trans-Farnesal; all-trans-Nonaprenyl diphosphate; all-trans-Octaprenyl diphosphate; all-trans-Heptaprenyl diphosphate; Protein C-terminal S-farnesyl-L-cysteine; di-trans,poly-cis-Undecaprenyl diphosphate; Protein C-terminal S-farnesyl-L-cysteine methyl ester; Phytyl diphosphate; ditrans,polycis-Polyprenyl diphosphate; 2-C-Methyl-D-erythritol 4-phosphate; 4-(Cytidine 5'-diphospho)-2-C-methyl-D-erythritol; 2-Phospho-4-(cytidine 5'-diphospho)-2-C-methyl-D-erythritol; 1-Deoxy-D-xylulose 5-phosphate; 2-C-Methyl-D-erythritol 2,4-cyclodiphosphate; 1-Hydroxy-2-methyl-2-butenyl 4-diphosphate; Isoprene; 2-cis,6-trans-Farnesyl diphosphate; all-trans-Decaprenyl diphosphate; trans,octacis-Decaprenyl diphosphate; Farnesylcysteine; 2-cis,6-cis-Farnesyl diphosphate; tritrans,heptacis-Undecaprenyl diphosphate; trans,polycis-Polyprenyl diphosphate; S-Farnesyl protein; trans,trans-Farnesyl phosphate; Isopentenyl phosphate; (R)-Mevalonate 3-phosphate; (R)-Mevalonate 3,5-bisphosphate

Modules complete in this genome:
  C10-C20 isoprenoid biosynthesis, bacteria (M00364)
